A pathway in Equus caballus.

How the pathway is wired:
- SNURF is linked to UBE2T
- SNURF is linked to TP53
- UBE2T -> FANCI
- FANCI is linked to UBE2C
- UBE2C is linked to UBE2C
- TP53 -> RNF144B
- TP53 -> COL9A1
- TP53 -> MTDH (dashed line)
- TP53 -> UBE2T (dashed line)
- TP53 is linked to COL9A3
- TP53 -> RAD17 (dashed line)
- TP53 -> FANCI (dashed line)
- TP53 is linked to RFC3
- TP53 -> TP53
- TP53 is linked to S100A6
- TP53 -> EGFR
- TP53 -> UBE2C
- TP53 -> RFC4
- TP53 -> ATAD2 (dashed line)
- TP53 -> LBR
- TP53 <-> MYC
- TP53 is linked to CEBPZ
- RNF144B is linked to UBE2T
- COL9A1 is linked to COL9A3
- RAD17 is linked to RFC4
- RFC4 is linked to CHTF8
- RFC4 is linked to MYC
- MYC -> S100A6
- MYC -> UBE2C
- MYC -> Rfc? (dashed line)
- MYC -> RECCL4
- MYC is linked to CEBPZ
- MYC -> CD48
- MYC -> LMNB2 (dashed line)
- S100A6 is linked to S100A6
- S100A6 is linked to CACYBP
- CACYBP is linked to CACYBP
- Rfc? -> RFC3
- Rfc? -> RFC4
- RFC3 is linked to RAD17
- RFC3 is linked to DSCC1
- RFC3 is linked to RFC4
- RFC3 is linked to CHTF8
- DSCC1 is linked to RFC4
- DSCC1 is linked to CHTF8
- RECCL4 is linked to RECCL4
- RECCL4 -> LMNB2
- EGFR -> EGFR
- EGFR is linked to MYC
- EGFR -| TOP2A (dashed line)
- EGFR is linked to CTNNB1
- TOP2A -> MYC (dashed line)
- TOP2A is linked to TOP2A
- CTNNB1 <-> TP53
- CTNNB1 is linked to CACYBP
- CTNNB1 <-> MYC
- CTNNB1 -> CTNNB1
- CTNNB1 is linked to AHCTF1
- CTNNB1 is linked to BRIX1
- BRIX1 is linked to CD48
- ATAD2 -> MYC (dashed line)
- LBR is linked to MYC
- CHTF18 is linked to RFC3
- CHTF18 is linked to DSCC1
- CHTF18 is linked to RFC4
- CHTF18 is linked to CHTF8
- PLAC8B -> TP53 (dashed line)
- OTUD5 is linked to TP53
- OTUD5 is linked to CACYBP
- eca-let-7e (MIRLET7E) -> LBR
- eca-let-7e (MIRLET7E) -> FAM91A1
- eca-let-7e (MIRLET7E) -> AHCTF1
- Basc -> RFC4
- Basc -> Rfc?

Members (32): LMNB2, CD48, MTDH, UBE2C, COL9A3, PLAC8B, TP53, COL9A1, UBE2T, RNF144B, FANCI, SNURF, RAD17, DSCC1, RFC3, CHTF18, TOP2A, LBR, OTUD5, CACYBP, S100A6, AHCTF1, CTNNB1, MIRLET7E, FAM91A1, ATAD2, CEBPZ, MYC, BRIX1, CHTF8, RFC4, EGFR

This is the pathway: Gastric cancer network 2
Equus caballus pathway, WikiPathways WP2363
This pathway was inferred from Homo sapiens pathway WP2363.gpml (WP2363_r141753) with a 85.0% conversion rate.
Classified as: cancer pathway; disease pathway; stomach cancer; cancer; gastric adenocarcinoma

Network generated by mapping candidate oncogenes and tumor suppressor genes identified by integrated analysis of expression array and aCGH data. Network generated by Ingenuity Pathway Analysis.

Proteins on this pathway have targeted assays available via the CPTAC Assay Portal

References:
- Fan B et al. (2012) Integration of DNA copy number alterations and transcriptional expression analysis in human gastric cancer. PLoS One. PMID 22539939